Ubiquinone biosynthesis in Kineobactrum salinum M2

Genome GCF_010669285.1 (Gammaproteobacteria); 7 of 9 orthologous groups present.

- UbiC, Chorismate lyase (COG3161; EC 4.1.3.40): G3T16_RS09305 (WP_163494894.1, 208 aa)
- UbiA, 4-hydroxybenzoate polyprenyltransferase (COG0382; EC 2.5.1.39): G3T16_RS09310 (WP_163494896.1, 290 aa)
- UbiD, 3-polyprenyl-4-hydroxybenzoate decarboxylase catalytic subunit (COG0043; EC 4.1.1.98): G3T16_RS01450 (WP_163493515.1, 455 aa), G3T16_RS07385 (WP_163494490.1, 493 aa), G3T16_RS18370 (WP_163496493.1, 342 aa), G3T16_RS22630 (WP_163496492.1, 106 aa)
- UbiX, 3-polyprenyl-4-hydroxybenzoate decarboxylase partner subunit (COG0163; EC 2.5.1.129): G3T16_RS08625 (WP_163494695.1, 187 aa)
- UbiH, 2-polyprenyl-6-methoxyphenol hydroxylase (COG0654; EC 1.14.13.240): G3T16_RS02990 (WP_163493766.1, 775 aa), G3T16_RS03220 (WP_163493808.1, 560 aa), G3T16_RS05045 (WP_163494098.1, 558 aa), G3T16_RS05745 (WP_163494223.1, 403 aa), G3T16_RS06195 (WP_163494297.1, 407 aa), G3T16_RS08770 (WP_163494726.1, 404 aa), G3T16_RS08775 (WP_163494728.1, 415 aa), G3T16_RS17485 (WP_163496346.1, 532 aa)
- UbiG, 2-polyprenyl-6-hydroxyphenol methylase (COG2227; EC 2.1.1.222): G3T16_RS01260 (WP_197911830.1, 201 aa), G3T16_RS03965 (WP_163493923.1, 242 aa), G3T16_RS05090 (WP_163494106.1, 368 aa)
- COQ7, Demethoxyubiquinone hydroxylase (COG2941; EC 1.14.99.60): G3T16_RS11750 (WP_163495430.1, 214 aa)
Not found in this genome: AarF (COG0661), COQ4 (COG5031)
